Organism: Rattus norvegicus (translated from human by orthology)
Evidence: text mining, prediction, high-throughput screens or automatic expansion of pathway diagrams; not curated as such by hand

Text-mined or predicted regulation:
1. Transcription factors without a cited paper, each regulates transcription of [this gene product]: A0A8I5ZMQ8, Esr1, Foxa1, Gata2, Gata3 [PAZAR, DoRothEA confidence D]; A6JMJ5 [ARACNe-GTEx, HOCOMOCO, JASPAR, ReMap, DoRothEA confidence B]; A6KIC0, Sp2, Tgif2 [ReMap, DoRothEA confidence D]; Elk1 [HOCOMOCO, ReMap, DoRothEA confidence C]; Yy1 [ENCODE-proximal]

Target: Slc39a9
Identifier: A0A0G2KAR8